MapMan bin: Protein biosynthesis > mRNA quality control > Exon Junction complex (EJC) > core components > helicase component eIF4A3
Species: Oryza sativa ssp. indica
Database: MapMan bin assignment (PLAZA 5.0)
Identifier: 17.3.1.1.1
Parent bin: Protein biosynthesis > mRNA quality control > Exon Junction complex (EJC) > core components

Genes assigned to this bin (2):
- OsR498G0101616500.01
- OsR498G0306397400.01
